Acetyl-CoA biosynthesis in Letharia columbiana

Class: Metabolic intermediate biosynthesis. Proteins placed by automatic annotation (unreviewed entries).

Sub-pathway: acetyl-CoA from acetate
Step 1 of 2: acetate kinase (EC 2.7.2.1). Genes: HO173_012874 (A0A8H6CJL4), HO173_011811 (A0A8H6CS32)
  acetate + ATP = acetyl phosphate + ADP [RHEA:11352]
